EMBL GEMs Bacillus glycinifermentans: Methionine Metabolism
Organism: Bacillus glycinifermentans
13 reactions and 11 genes.
The model file names no subsystems; reactions are grouped by the subsystem or pathway that their identifiers have in BiGG, VMH, KEGG or MetaCyc, so a group may be only a fragment of its pathway.

reaction | equation | compartment | EC | gene rule | PMID
Cystathionine b-lyase | L-Cystathionine + H2O -> L-Homocysteine + Ammonium + Pyruvate | cytosol | 4.4.1.8 | EQZ20_RS18660 | -
Methionine synthase | 5-Methyltetrahydrofolate + L-Homocysteine -> H+ + L-Methionine + 5,6,7,8-Tetrahydrofolate | cytosol | 2.1.1.13 | EQZ20_RS23645 or metH or metE | -
Methionine adenosyltransferase | ATP + H2O + L-Methionine -> S-Adenosyl-L-methionine + Phosphate + Diphosphate | cytosol | 2.5.1.6 | metK | -
Cytosine 5 methyltransferase | S-Adenosyl-L-methionine + Cytosine <-> S-Adenosyl-L-homocysteine + H+ + 5-Methylcytosine | cytosol | 2.1.1.37 | - | -
S-adenosylhomocysteine nucleosidase | S-Adenosyl-L-homocysteine + H2O -> Adenine + S-Ribosyl-L-homocysteine | cytosol | 3.2.2.9 | mtnN | -
S-ribosylhomocysteine cleavage enzyme | S-Ribosyl-L-homocysteine -> 4,5-dihydroxy-2,3-pentanedione + L-Homocysteine | cytosol | 4.4.1.21 | EQZ20_RS18080 | -
4,5-dihydroxy-2,3-pentanedione cyclization (spontaneous) | 4,5-dihydroxy-2,3-pentanedione -> H2O + 4-hydroxy-5-methyl-3(2H)-furanone | cytosol | - | none (spontaneous) | -
METS | 5-Methyltetrahydrofolate + L-Homocysteine -> L-Methionine + 5,6,7,8-Tetrahydrofolate | cytosol | 2.1.1.13 | metH | -
Methionine g lyase | H2O + L-Methionine -> 2-Oxobutanoate + Ammonium + Methanethiol | cytosol | 4.4.1.11 | EQZ20_RS11140 | -
1 2 dihydroxy 3 keto 5 methylthiopentene dioxygenase  2 keto 4 methylthiobutyrate | O2 + 1 2 dihydroxy 3 keto 5 methylthiopentene -> Formate + 2-keto-4-methylthiobutyrate | cytosol | - | EQZ20_RS08055 | -
Homoserine O-succinyltransferase | L-Homoserine + Succinyl-CoA -> CoA + O-Succinyl-L-homoserine | cytosol | 2.3.1.46 | metA | -
O succinylhomoserine lyase  H2S | Hydrogen sulfide + O-Succinyl-L-homoserine -> L-Homocysteine + Succinate | cytosol | 2.5.1.-, 2.5.1.48 | EQZ20_RS06890 | -
O succinylhomoserine lyase  elimination   reversible | H2O + O-Succinyl-L-homoserine -> 2-Oxobutanoate + H+ + Ammonium + Succinate | cytosol | 4.2.99.9 | EQZ20_RS06890 | -